# Arginine and proline metabolism - Lactobacillus jensenii
KEGG pathway lje00330
Organism: Lactobacillus jensenii (Prokaryotes > Bacteria > Bacilli > Lactobacillus)
Derived from the reference map by orthology, which does not show that the pathway is active here.
Class: Metabolism > Amino acid metabolism

Reactions
* L-Ornithine => Putrescine. L-Ornithine <=> Putrescine + CO2 (R00670, EC 4.1.1.17). Catalysed by ornithine decarboxylase: BUE77_07185.
* Peptide => L-Proline. Peptide + H2O <=> L-Proline + Peptide (R00135, EC 3.4.11.5). Catalysed by proline iminopeptidase: BUE77_07550.
